Pathway: RNA polymerase - Aquibium oceanicum
KEGG pathway meso03020
Organism: Aquibium oceanicum (Prokaryotes > Bacteria > Alphaproteobacteria > Aquibium)
The steps and any description are KEGG's general ones. This genome's genes are matched to them by orthology.
Only part of this genome's gene assignments is listed here.
Class: Genetic Information Processing > Transcription

Genes:
* BSQ44_10235: DNA-directed RNA polymerase subunit omega [K03060; EC 2.7.7.6]
